A KEGG organism pathway
Organism: Streptococcus constellatus subsp. pharyngis C232 (Prokaryotes > Bacteria > Bacilli > Streptococcus)
Derived from the reference map by orthology, which does not show that the pathway is active here.

[Genes]
pnpA (SCRE_1612): polyribonucleotide nucleotidyltransferase [K00962; EC 2.7.7.8]
dnaB (SCRE_1865): replicative DNA helicase [K02314; EC 5.6.2.3]
dnaG (SCRE_0824): DNA primase [K02316; EC 2.7.7.101]
polA (SCRE_1769): DNA polymerase I [K02335; EC 2.7.7.7]
dnaE (SCRE_0693): DNA polymerase III subunit alpha [K02337; EC 2.7.7.7]
dnaN (SCRE_0002): DNA polymerase III subunit beta [K02338; EC 2.7.7.7]
holA (SCRE_0556): DNA polymerase III subunit delta [K02340; EC 2.7.7.7]
holB (SCRE_0507): DNA polymerase III subunit delta' [K02341; EC 2.7.7.7]
dnaX (SCRE_0743): DNA polymerase III subunit gamma/tau [K02343; EC 2.7.7.7]
SCRE_0277: single-strand DNA-binding protein [K03111]
ssb (SCRE_1656): single-strand DNA-binding protein [K03111]
SCRE_1224: DNA topoisomerase III [K03169; EC 5.6.2.1]
SCRE_1469: replication initiation and membrane attachment protein [K03346]
ruvA (SCRE_1804): holliday junction DNA helicase RuvA [K03550]
ruvB (SCRE_0084): holliday junction DNA helicase RuvB [K03551; EC 5.6.2.4]
recA (SCRE_1796): recombination protein RecA [K03553]
recX (SCRE_0423): regulatory protein [K03565]
recD (SCRE_0233): exodeoxyribonuclease V alpha subunit [K03581; EC 3.1.11.5]
recO (SCRE_0043): DNA repair protein RecO (recombination protein O) [K03584]
recF (SCRE_1883): DNA replication and repair protein RecF [K03629]
recN (SCRE_1413): DNA repair protein RecN (Recombination protein N) [K03631]
recG (SCRE_1536): ATP-dependent DNA helicase RecG [K03655; EC 5.6.2.4]
pcrA (SCRE_0698): ATP-dependent DNA helicase UvrD/PcrA/SRS2 [K03657; EC 5.6.2.4]
recU (SCRE_0400): recombination protein U [K03700]
polC (SCRE_1621): DNA polymerase III subunit alpha, Gram-positive type [K03763; EC 2.7.7.7]
priA (SCRE_0411): primosomal protein N' (replication factor Y) (superfamily II helicase) [K04066; EC 5.6.2.4]
recR (SCRE_1386): recombination protein RecR [K06187]
recJ (SCRE_0689): single-stranded-DNA-specific exonuclease [K07462; EC 3.1.-.-]
dnaI (SCRE_1468): primosomal protein DnaI [K11144]
rexA (SCRE_0636): ATP-dependent helicase/nuclease subunit A [K16898; EC 5.6.2.4, 3.1.-.-]
rexB (SCRE_0635): ATP-dependent helicase/nuclease subunit B [K16899; EC 5.6.2.4, 3.1.-.-]

The pathway described above: Homologous recombination - Streptococcus constellatus subsp. pharyngis C232
KEGG pathway scon03440
Class: Genetic Information Processing > Replication and repair

Homologous recombination (HR) is essential for the accurate repair of DNA double-strand breaks (DSBs), potentially lethal lesions. HR takes place in the late S-G2 phase of the cell cycle and involves the generation of a single-stranded region of DNA, followed by strand invasion, formation of a Holliday junction, DNA synthesis using the intact strand as a template, branch migration and resolution. It is investigated that RecA/Rad51 family proteins play a central role. The breast cancer susceptibility protein Brca2 and the RecQ helicase BLM (Bloom syndrome mutated) are tumor suppressors that maintain genome integrity, at least in part, through HR.
